Sucrose metabolism in Exobacillus caeni

Class: Glycan biosynthesis. Proteins placed by automatic annotation (unreviewed entries).

Other members. Genes: FCL54_13360 (A0A5R9F5M3)
